MapMan bin: Cell cycle organisation > mitosis and meiosis > meiotic recombination > meiotic crossover > FANCM-MHF DNA remodeling complex
Species: Glycine max
Database: MapMan bin assignment (PLAZA 5.0)
Identifier: 13.3.5.5.4
Parent bin: Cell cycle organisation > mitosis and meiosis > meiotic recombination > meiotic crossover
Child terms with annotated genes: Cell cycle organisation > mitosis and meiosis > meiotic recombination > meiotic crossover > FANCM-MHF DNA remodeling complex > DNA translocase component FANCM (1); Cell cycle organisation > mitosis and meiosis > meiotic recombination > meiotic crossover > FANCM-MHF DNA remodeling complex > component MHF1 (2); Cell cycle organisation > mitosis and meiosis > meiotic recombination > meiotic crossover > FANCM-MHF DNA remodeling complex > component MHF2 (2)

Cell cycle organisation > mitosis and meiosis > meiotic recombination > meiotic crossover > FANCM-MHF DNA remodeling complex > DNA translocase component FANCM (1):
LOC100820078

Cell cycle organisation > mitosis and meiosis > meiotic recombination > meiotic crossover > FANCM-MHF DNA remodeling complex > component MHF1 (2):
- LOC100801568 (protein MHF1 homolog)
- LOC100798682 (protein MHF1 homolog)

Cell cycle organisation > mitosis and meiosis > meiotic recombination > meiotic crossover > FANCM-MHF DNA remodeling complex > component MHF2 (2):
LOC100810847, LOC100817363
